# Photosynthesis > photophosphorylation > photosystem II > photosynthetic acclimation > non-photochemical quenching (NPQ) > qE/qZ-type quenching

Organism: Chlamydomonas reinhardtii
Source: MapMan bin assignment (PLAZA 5.0)

Photosynthesis > photophosphorylation > photosystem II > photosynthetic acclimation > non-photochemical quenching (NPQ) > qE/qZ-type quenching > pH-sensor protein (PsbS) (2):
CHLRE_01g016600v5, CHLRE_01g016750v5

Photosynthesis > photophosphorylation > photosystem II > photosynthetic acclimation > non-photochemical quenching (NPQ) > qE/qZ-type quenching > xanthophyll cycle (1):
CHLRE_02g082550v5

Photosynthesis > photophosphorylation > photosystem II > photosynthetic acclimation > non-photochemical quenching (NPQ) > qE/qZ-type quenching > LhcSR-dependent machinery (3):
- CHLRE_08g365900v5 (uncharacterized protein)
- CHLRE_08g367400v5 (uncharacterized protein)
- CHLRE_08g367500v5 (uncharacterized protein)

Photosynthesis > photophosphorylation > photosystem II > photosynthetic acclimation > non-photochemical quenching (NPQ) > qE/qZ-type quenching > regulatory protein (FLAP1) (4):
- CHLRE_01g004450v5 (uncharacterized protein)
- CHLRE_11g467692v5 (uncharacterized protein)
- CHLRE_11g467693v5 (uncharacterized protein)
- CHLRE_11g468400v5 (uncharacterized protein)

Photosynthesis > photophosphorylation > photosystem II > photosynthetic acclimation > non-photochemical quenching (NPQ) > qE/qZ-type quenching > regulatory protein (DLDG1) (1):
- CHLRE_06g260250v5 (uncharacterized protein)

Identifier: 1.1.1.5.3.1
Parent bin: Photosynthesis > photophosphorylation > photosystem II > photosynthetic acclimation > non-photochemical quenching (NPQ)
Child terms with annotated genes: Photosynthesis > photophosphorylation > photosystem II > photosynthetic acclimation > non-photochemical quenching (NPQ) > qE/qZ-type quenching > pH-sensor protein (PsbS) (2); Photosynthesis > photophosphorylation > photosystem II > photosynthetic acclimation > non-photochemical quenching (NPQ) > qE/qZ-type quenching > xanthophyll cycle (1); Photosynthesis > photophosphorylation > photosystem II > photosynthetic acclimation > non-photochemical quenching (NPQ) > qE/qZ-type quenching > LhcSR-dependent machinery (3); Photosynthesis > photophosphorylation > photosystem II > photosynthetic acclimation > non-photochemical quenching (NPQ) > qE/qZ-type quenching > regulatory protein (FLAP1) (4); Photosynthesis > photophosphorylation > photosystem II > photosynthetic acclimation > non-photochemical quenching (NPQ) > qE/qZ-type quenching > regulatory protein (DLDG1) (1)
